CDP-diacylglycerol biosynthesis I

Organism: Arabidopsis lyrata
Source: AlyrataCyc enzyme list, placed on PMN pathways by enzyme name (computationally predicted pathway/genome database)

Identifier: PWY-5667
Synonyms: CDP-diacylglycerol biosynthesis
Pathway class: CDP-diacylglycerol Biosynthesis
Part of: phosphatidylglycerol biosynthesis II (non-plastidic)
Linked pathways: glycerone phosphate -> glycolysis I (from glucose 6-phosphate); a CDP-diacylglycerol -> cardiolipin biosynthesis I -> phosphatidylserine and phosphatidylethanolamine biosynthesis I
Evidence in the reference record: experimental

Summary (from the reference record of this pathway):
Phospholipids are important membrane components. Most of the phospholipids belong to the category of phosphoglycerides. The simplest phosphoglycerides, which are known as phosphatidates, are composed of a glycerol molecule attached to two fatty acids and one phosphate group. The carboxyl group of each fatty acid is esterified to the hydroxyl groups on carbon-1 and carbon-2 of the glycerol molecule, while the phosphate group is attached to carbon-3 by an ester link. Phosphatidates are precursors for many phosphoglycerides found in animals, plants and yeast, including a phosphatidylinositol, a phosphatidylserine, a phosphatidylethanolamine, and a cardiolipin. As part of the synthesis of these phosphoglycerides, either the phosphatidate or the modifying compound need to be activated by CTP. In some cases, the modifying compound is activated, as in the case of choline and ethanolamine, which form CDP-choline and CDP-ethanolamine, respectively. However, in the case of other compounds, such as L-serine and myo-inositol, the phosphatidate is activated first, forming a CDP-diacylglycerol, which then reacts with the modifying compound to form the phosphoglyceride. In plants, this pathway is found in the cytosol. A variant pathway, CDP-diacylglycerol biosynthesis II operates in the plastid and provides the primary source of phosphatidyl glycerol in the plastids. More information can be found in superpathway of phospholipid biosynthesis II (plants).

Reactions in order:
1. glycerone phosphate + NAD(P)H + H+ => sn-glycerol 3-phosphate + NAD(P)+ (EC 1.1.1.94; GLYC3PDEHYDROGBIOSYN-RXN)
   no enzyme is linked to this step in the database
2. an acyl-CoA + sn-glycerol 3-phosphate => a 2-lysophosphatidate + coenzyme A (EC 2.3.1.15; RXN-1381)
   enzyme: acyl-CoA:sn-glycerol-3-phosphate 1-O-acyltransferase, encoded by AL6G53050, AL6G16040, AL6G51340, AL4G35110, AL3G22960, AL1G16550, AL1G10770, AL1G11740, AL1G46330, AL8G37210
3. an acyl-CoA + a 2-lysophosphatidate => a phosphatidate + coenzyme A (EC 2.3.1.51; RXN-1623)
   enzyme: acyl-CoA:1-acyl-sn-glycerol-3-phosphate 2-O-acyltransferase, encoded by AL3G32240, AL2G34900, AL5G39270, AL1G59090, AL1G59100, AL7G29130, AL7G21560
4. CTP + a phosphatidate + H+ => a CDP-diacylglycerol + diphosphate (EC 2.7.7.41; CDPDIGLYSYN-RXN)
   enzyme: CTP:phosphatidate cytidyltransferase, encoded by AL7G31270, AL5G26920, AL5G42920, AL2G13440, AL4G44260, AL7G26060

Genes (23): AL6G53050, AL6G16040, AL6G51340, AL4G35110, AL3G22960, AL1G16550, AL1G10770, AL1G11740, AL1G46330, AL8G37210, AL3G32240, AL2G34900, AL5G39270, AL1G59090, AL1G59100, AL7G29130, AL7G21560, AL7G31270, AL5G26920, AL5G42920, AL2G13440, AL4G44260, AL7G26060
